Organism: Vigna radiata
Source: PlantRegMap
Method: promoter motif matches that lie in conserved elements or pass the FunTFBS conservation filter

Targets with a functional binding site (FunTFBS) (20):
Vradi04g08590 Vradi05g18590 Vradi02g04910 Vradi04g02780 Vradi01g05310 Vradi0215s00040 Vradi02g06110 Vradi0365s00010 Vradi0332s00180 Vradi01g12440 Vradi0263s00020 Vradi01g00530 Vradi06g02720 Vradi09g03530 Vradi07g15660 Vradi11g05870 Vradi07g27840 Vradi08g19420 Vradi04g02440 Vradi0083s01090

Targets with a motif in a conserved element (40):
Vradi0086s00470, Vradi0111s00180, Vradi01g04950, Vradi01g08650, Vradi01g09580, Vradi0212s00060, Vradi02g04060, Vradi02g04070, Vradi02g05350, Vradi02g12220, Vradi02g13290, Vradi0385s00110, Vradi03g00160, Vradi03g06700, Vradi04g03190, Vradi05g01260, Vradi05g16110, Vradi05g17920, Vradi06g02980, Vradi06g14060, Vradi06g14070, Vradi07g06440, Vradi07g10010, Vradi07g23100, Vradi07g27010,
Vradi08g04730, Vradi08g07640, Vradi08g10970, Vradi08g18130, Vradi09g00820, Vradi09g08940, Vradi10g00960, Vradi10g06110, Vradi10g07140, Vradi10g10400, Vradi10g11820, Vradi11g01710, Vradi11g01870, Vradi11g02510, Vradi11g10970

Regulon: Vradi01g14060 targets
